AGORA2 Pelomonas saccharophila DSM 654: Sulfur metabolism
Organism: Pelomonas saccharophila DSM 654
5 reactions and 7 genes.
Reactions are grouped by the subsystem they have in other AGORA2 strains.

reaction | equation | compartment | EC | gene rule | PMID
Sulfate adenyltransferase | ATP + GTP + H2O + sulfate -> 5-adenylyl sulfate(2-) + GDP + phosphate + Diphosphate | cytoplasm | 2.7.7.4 | Pelomonas_saccharophila_DSM_654__.RAST.CDS.880 and Pelomonas_saccharophila_DSM_654__.RAST.CDS.881 | -
sulfite reductase (NADPH2) | 3 H2O + Hydrogen sulfide + 3 NADP+ <-> 5 H+ + 3 NADPH + Sulfite | cytoplasm | 1.8.2.2 | unknown gene and Pelomonas_saccharophila_DSM_654__.RAST.CDS.876 | -
FMN-dependent monooxygenase taurine | Reduced FMN + O2 + Taurine -> Aminoacetaldehyde + FMN + H2O + H+ + Sulfite | cytoplasm | - | Pelomonas_saccharophila_DSM_654__.RAST.CDS.3158 | -
AMP,sulfite:thioredoxin-disulfide oxidoreductase(adenosine-5-phosphosulfate-forming) | H2O + Phosphoadenosine phosphosulfate + Reduced thioredoxin -> AMP + 2 H+ + phosphate + Sulfite + Oxidized thioredoxin | cytoplasm | 1.8.4.10 | Pelomonas_saccharophila_DSM_654__.RAST.CDS.879 and Pelomonas_saccharophila_DSM_654__.RAST.CDS.879 | -
Thioredoxin reductase (EC 1.8.1.9) | H+ + NADPH + Oxidized thioredoxin <-> NADP+ + Reduced thioredoxin | cytoplasm | 1.8.1.9 | Pelomonas_saccharophila_DSM_654__.RAST.CDS.884 or Pelomonas_saccharophila_DSM_654__.RAST.CDS.454 | -